EMBL GEMs Desulfovibrio fairfieldensis CCUG 45958: Nucleotide Salvage Pathway
Organism: Desulfovibrio fairfieldensis CCUG 45958
83 reactions and 47 genes.
The model file names no subsystems; reactions are grouped by the subsystem or pathway that their identifiers have in BiGG, VMH, KEGG or MetaCyc, so a group may be only a fragment of its pathway.

- AMP + ATP <=> 2 ADP in the cytosol. Adenylate kinase (EC 2.7.4.3), encoded by WP_008685253.1.
- AMP + GTP <=> ADP + GDP in the cytosol. Adentylate kinase (GTP) (EC 2.7.4.4), encoded by WP_008685253.1.
- ATP => CAMP + Diphosphate in the cytosol. Adenylate cyclase (EC 4.6.1.1), encoded by WP_062252902.1.
- CAMP + H2O => AMP + H+ in the cytosol. 3',5'-cyclic-nucleotide phosphodiesterase (EC 3.1.4.53), encoded by WP_083522100.1.
- ATP + H+ + H2O => ITP + Ammonium in the cytosol. ATP amine hydrolysis (spontaneous) (EC 3.5.4.18), spontaneous (no gene).
- AMP + ITP <=> ADP + IDP in the cytosol. Adentylate kinase (ITP), encoded by WP_008685253.1.
- H2O + ITP => H+ + IMP + Diphosphate in the cytosol. Nucleoside triphosphate pyrophosphorylase (itp) (EC 3.6.1.8), encoded by WP_062251429.1 or WP_062253454.1.
- H2O + IMP => Inosine + Phosphate in the cytosol. 5'-nucleotidase (IMP) (EC 3.1.3.5), encoded by WP_062254300.1.
- Inosine + Phosphate <=> Hypoxanthine + Alpha-D-Ribose 1-phosphate in the cytosol. Purine-nucleoside phosphorylase (Inosine) (EC 2.4.2.15), encoded by WP_062251210.1.
- H2O + Hypoxanthine + NAD+ => H+ + NADH + Xanthine in the cytosol. Hypoxanthine dehydrogenase (EC 1.17.1.4), encoded by WP_062253529.1 or WP_062253610.1.
- Phosphate + Xanthosine <=> Alpha-D-Ribose 1-phosphate + Xanthine in the cytosol. Purine-nucleoside phosphorylase (Xanthosine) (EC 2.4.2.1), encoded by WP_062251210.1.
- Adenosine + Phosphate <=> Adenine + Alpha-D-Ribose 1-phosphate in the cytosol. Purine-nucleoside phosphorylase (Adenosine) (EC 2.4.2.1), encoded by WP_062251210.1.
- Adenine + H+ + H2O => Hypoxanthine + Ammonium in the cytosol. Adenine deaminase (EC 3.5.4.2), encoded by WP_062251790.1.
- Hypoxanthine + 5-Phospho-alpha-D-ribose 1-diphosphate => IMP + Diphosphate in the cytosol. Hypoxanthine phosphoribosyltransferase (Hypoxanthine) (EC 2.4.2.8), encoded by WP_008684345.1.
- Deoxyinosine + Phosphate <=> 2-Deoxy-D-ribose 1-phosphate + Hypoxanthine in the cytosol. Purine-nucleoside phosphorylase (Deoxyinosine) (EC 2.4.2.4), encoded by WP_062251210.1.
- Deoxyuridine + Phosphate <=> 2-Deoxy-D-ribose 1-phosphate + Uracil in the cytosol. Deoxyuridine phosphorylase (EC 2.4.2.4), no gene assigned.
- Deoxyadenosine + Phosphate <=> 2-Deoxy-D-ribose 1-phosphate + Adenine in the cytosol. Purine-nucleoside phosphorylase (Deoxyadenosine) (EC 2.4.2.1), encoded by WP_062251210.1.
- Deoxyguanosine + Phosphate <=> 2-Deoxy-D-ribose 1-phosphate + Guanine in the cytosol. Purine-nucleoside phosphorylase (Deoxyguanosine) (EC 2.4.2.4), encoded by WP_062251210.1.
- Phosphate + Thymidine <=> 2-Deoxy-D-ribose 1-phosphate + Thymine in the cytosol. Thymidine phosphorylase (EC 2.4.2.4), no gene assigned.
- Guanine + 5-Phospho-alpha-D-ribose 1-diphosphate => GMP + Diphosphate in the cytosol. Guanine phosphoribosyltransferase (EC 2.4.2.8), encoded by WP_008684345.1.
- ATP + GMP <=> ADP + GDP in the cytosol. Guanylate kinase (GMP:ATP) (EC 2.7.4.8), encoded by WP_062251725.1.
- GMP + H2O => Guanosine + Phosphate in the cytosol. 5'-nucleotidase (GMP) (EC 3.1.3.5), encoded by WP_062254300.1 or WP_083522157.1.
- Guanosine + Phosphate <=> Guanine + Alpha-D-Ribose 1-phosphate in the cytosol. Purine-nucleoside phosphorylase (Guanosine) (EC 2.4.2.15), encoded by WP_062251210.1.
- Phosphate + Uridine <=> Alpha-D-Ribose 1-phosphate + Uracil in the cytosol. Pyrimidine-nucleoside phosphorylase (uracil) (EC 2.4.2.3), no gene assigned.
- 5-Phospho-alpha-D-ribose 1-diphosphate + Uracil => Diphosphate + UMP in the cytosol. Uracil phosphoribosyltransferase (EC 2.4.2.9), encoded by WP_062251746.1 or WP_062251779.1.
- H2O + UMP => Phosphate + Uridine in the cytosol. 5'-nucleotidase (UMP) (EC 3.1.3.5), encoded by WP_062254300.1 or WP_083522157.1.
- ATP + UMP <=> ADP + UDP in the cytosol. UMP kinase (EC 2.7.4.4), encoded by WP_062253185.1 or WP_062253479.1.
- H2O + NAD+ + Xanthine => H+ + NADH + Urate in the cytosol. Xanthine dehydrogenase (EC 1.17.1.4), encoded by WP_062253529.1 or WP_062253610.1.
- Cytosine + H+ + H2O => Ammonium + Uracil in the cytosol. Cytosine deaminase (EC 3.5.4.1), encoded by WP_050801284.1.
- ATP + CMP <=> ADP + CDP in the cytosol. Cytidylate kinase (CMP) (EC 2.7.4.25), encoded by WP_062253185.1.
- ATP + CDP <=> ADP + CTP in the cytosol. Nucleoside-diphosphate kinase (ATP:CDP) (EC 2.7.4.6), encoded by WP_008685253.1 or WP_062251589.1.
- CTP + H2O => CMP + H+ + Diphosphate in the cytosol. Nucleoside triphosphate pyrophosphorylase (ctp) (EC 3.6.1.8), encoded by WP_062251429.1 or WP_062254354.1 or WP_062254904.1.
- CTP + Reduced thioredoxin => DCTP + H2O + Oxidized thioredoxin in the cytosol. Ribonucleoside triphosphate reductase  CTP (EC 1.17.4.2), encoded by WP_062252280.1.
- ATP + DCDP <=> ADP + DCTP in the cytosol. Nucleoside-diphosphate kinase (ATP:dCDP) (EC 2.7.4.6), encoded by WP_008685253.1 or WP_062251589.1.
- DCTP + H2O => DCMP + H+ + Diphosphate in the cytosol. Nucleoside triphosphate pyrophosphorylase (dctp) (EC 3.6.1.65), encoded by WP_062251429.1 or WP_062254354.1 or WP_062254904.1.
- ATP + DCMP <=> ADP + DCDP in the cytosol. Cytidylate kinase (dCMP) (EC 2.7.4.25), encoded by WP_062253185.1.
- DCMP + H2O => Deoxycytidine + Phosphate in the cytosol. 5'-nucleotidase (dCMP) (EC 3.1.3.89), encoded by WP_062254300.1 or WP_083522157.1.
- CDP + H+ + Phosphoenolpyruvate => CTP + Pyruvate in the cytosol. Pyruvate kinase(4) (EC 2.7.1.40), encoded by WP_008684852.1.
- CDP + Reduced thioredoxin => DCDP + H2O + Oxidized thioredoxin in the cytosol. Ribonucleoside-diphosphate reductase (CDP) (EC 1.17.4.1), encoded by WP_083522083.1.
- 2 GTP => 2 Diphosphate + Cyclic diguanosine monophosphate in the cytosol. Diguanylate cyclase, encoded by WP_062251240.1 or WP_062251319.1 or WP_062251569.1 or WP_062251800.1 or WP_062252600.1 or WP_062252678.1 or WP_062252889.1 or WP_062252906.1 or WP_062252947.1 or WP_062253098.1 or WP_062253414.1 or WP_062253417.1 or WP_062254050.1 or WP_062254280.1 or WP_083522187.1.
- GTP + H+ + H2O => Ammonium + XTP in the cytosol. GTP amine hydrolysis (spontaneous), spontaneous (no gene).
- H2O + XTP => H+ + Diphosphate + Xanthosine 5'-phosphate in the cytosol. Nucleoside triphosphate pyrophosphorylase (xtp) (EC 3.6.1.66), encoded by WP_062253454.1.
- H2O + Xanthosine 5'-phosphate => Phosphate + Xanthosine in the cytosol. 5'-nucleotidase (XMP) (EC 3.1.3.5), encoded by WP_062254300.1 or WP_083522157.1.
- H2O + 5-Phosphoguanylyl(3->5)guanosine => 2 GMP + H+ in the cytosol. Linear diguanylate phosphodiesterase, no gene assigned.
- ATP + GDP <=> ADP + GTP in the cytosol. Nucleoside-diphosphate kinase (ATP:GDP) (EC 2.7.4.6), encoded by WP_008685253.1 or WP_062251589.1.
- ATP + UDP <=> ADP + UTP in the cytosol. Nucleoside-diphosphate kinase (ATP:UDP) (EC 2.7.4.6), encoded by WP_008685253.1 or WP_062251589.1.
- H2O + UTP => H+ + Diphosphate + UMP in the cytosol. Nucleoside triphosphate pyrophosphorylase (utp) (EC 3.6.1.8), encoded by WP_062251429.1.
- Reduced thioredoxin + UTP => DUTP + H2O + Oxidized thioredoxin in the cytosol. Ribonucleoside triphosphate reductase  UTP (EC 1.17.4.2), encoded by WP_062252280.1.
- DUTP + H2O => DUMP + H+ + Diphosphate in the cytosol. DUTP diphosphatase (EC 3.6.1.23), encoded by WP_062251429.1 or WP_062254862.1.
- DUMP + H2O => Deoxyuridine + Phosphate in the cytosol. 5'-nucleotidase (dUMP) (EC 3.1.3.89), encoded by WP_062254300.1 or WP_083522157.1.
- DUMP + 5,10-Methylenetetrahydrofolate => 7,8-Dihydrofolate + DTMP in the cytosol. Thymidylate synthase (EC 2.1.1.45), encoded by WP_062251394.1 or WP_083522073.1.
- ATP + DTMP <=> ADP + DTDP in the cytosol. DTMP kinase (EC 2.7.4.9), encoded by WP_062254303.1.
- ATP + DTDP <=> ADP + DTTP in the cytosol. Nucleoside-diphosphate kinase (ATP:dTDP) (EC 2.7.4.6), encoded by WP_008685253.1 or WP_062251589.1.
- DTTP + H2O => DTMP + H+ + Diphosphate in the cytosol. Nucleoside triphosphate pyrophosphorylase (dttp) (EC 3.6.1.19), encoded by WP_062251429.1.
- DTMP + H2O => Phosphate + Thymidine in the cytosol. 5'-nucleotidase (dTMP) (EC 3.1.3.89), encoded by WP_062254300.1 or WP_083522157.1.
- ATP + DUMP <=> ADP + DUDP in the cytosol. Uridylate kinase (dUMP) (EC 2.7.4.9), encoded by WP_062253479.1.
- ATP + DUDP <=> ADP + DUTP in the cytosol. Nucleoside-diphosphate kinase (ATP:dUDP) (EC 2.7.4.6), encoded by WP_008685253.1 or WP_062251589.1.
- ATP + H+ + Nicotinate D-ribonucleotide <=> Deamino-NAD+ + Diphosphate in the cytosol. Nicotinate-nucleotide adenylyltransferase (EC 2.7.7.18), encoded by WP_062251293.1.
- CMP + H2O => Cytidine + Phosphate in the cytosol. 5'-nucleotidase (CMP) (EC 3.1.3.91), encoded by WP_062254300.1 or WP_083522157.1.
- ATP + Cytidine => ADP + CMP + H+ in the cytosol. ATP:cytidine 5'-phosphotransferase (EC 2.7.1.48), no gene assigned.
- AMP + H2O => Adenosine + Phosphate in the cytosol. 5'-nucleotidase (AMP) (EC 3.1.3.5), encoded by WP_062254300.1 or WP_083522157.1.
- Adenosine + ATP => ADP + AMP + H+ in the cytosol. Adenosine kinase (EC 2.7.1.74), encoded by WP_008685253.1 or WP_062253665.1.
- GTP + H2O => GMP + H+ + Diphosphate in the cytosol. Nucleoside triphosphate pyrophosphorylase (gtp) (EC 3.6.1.8), encoded by WP_062251429.1 or WP_062254354.1 or WP_062254904.1.
- ATP + H2O => AMP + H+ + Diphosphate in the cytosol. Nucleoside triphosphate pyrophosphorylase (atp) (EC 3.6.1.8), encoded by WP_062251429.1.
- H+ + Phosphoenolpyruvate + UDP => Pyruvate + UTP in the cytosol. Pyruvate kinase(2) (EC 2.7.1.40), encoded by WP_008684852.1.
- GDP + H+ + Phosphoenolpyruvate => GTP + Pyruvate in the cytosol. Pyruvate kinase(3) (EC 2.7.1.40), encoded by WP_008684852.1.
- ADP + Reduced thioredoxin => DADP + H2O + Oxidized thioredoxin in the cytosol. Ribonucleoside-diphosphate reductase (ADP) (EC 1.17.4.1), encoded by WP_083522083.1.
- ATP + DAMP <=> ADP + DADP in the cytosol. Deoxyadenylate kinase (EC 2.7.4.3), encoded by WP_008685253.1 or WP_083522159.1.
- ATP + DADP <=> ADP + DATP in the cytosol. Nucleoside-diphosphate kinase (ATP:dADP) (EC 2.7.4.6), encoded by WP_008685253.1 or WP_062251589.1.
- DATP + H+ + H2O => DITP + Ammonium in the cytosol. DATP amine hydrolysis (spontaneous), spontaneous (no gene).
- DITP + H2O => DIMP + H+ + Diphosphate in the cytosol. Nucleoside triphosphate pyrophosphorylase (ditp) (EC 3.6.1.66), encoded by WP_062251429.1 or WP_062253454.1.
- DIMP + H2O => Deoxyinosine + Phosphate in the cytosol. 5'-nucleotidase (dIMP), encoded by WP_062254300.1.
- DATP + H2O => DAMP + H+ + Diphosphate in the cytosol. Nucleoside triphosphate pyrophosphorylase (datp) (EC 3.6.1.19), encoded by WP_062251429.1.
- DAMP + H2O => Deoxyadenosine + Phosphate in the cytosol. 5'-nucleotidase (dAMP) (EC 3.1.3.89), encoded by WP_062254300.1 or WP_083522157.1.
- GDP + Reduced thioredoxin => DGDP + H2O + Oxidized thioredoxin in the cytosol. Ribonucleoside-diphosphate reductase (GDP) (EC 1.17.4.1), encoded by WP_083522083.1.
- ATP + DGMP <=> ADP + DGDP in the cytosol. Deoxyguanylate kinase (dGMP:ATP) (EC 2.7.4.8), encoded by WP_062251725.1.
- ATP + DGDP <=> ADP + DGTP in the cytosol. Nucleoside-diphosphate kinase (ATP:dGDP) (EC 2.7.4.6), encoded by WP_008685253.1 or WP_062251589.1.
- DGTP + H2O => DGMP + H+ + Diphosphate in the cytosol. Nucleoside triphosphate pyrophosphorylase (dgtp) (EC 3.6.1.19), encoded by WP_062251429.1 or WP_062254354.1 or WP_062254904.1.
- DGMP + H2O => Deoxyguanosine + Phosphate in the cytosol. 5'-nucleotidase (dGMP) (EC 3.1.3.89), encoded by WP_062254300.1 or WP_083522157.1.
- DGTP + H2O => Deoxyguanosine + Inorganic triphosphate in the cytosol. Nucleoside triphosphate tripolyhydrolase (EC 3.1.5.1), encoded by WP_062251751.1.
- Reduced thioredoxin + UDP => DUDP + H2O + Oxidized thioredoxin in the cytosol. Ribonucleoside-diphosphate reductase (UDP) (EC 1.17.4.1), encoded by WP_083522083.1.
- ATP + Reduced thioredoxin => DATP + H2O + Oxidized thioredoxin in the cytosol. Ribonucleoside triphosphate reductase  ATP (EC 1.17.4.2), encoded by WP_062252280.1.
- GTP + Reduced thioredoxin => DGTP + H2O + Oxidized thioredoxin in the cytosol. Ribonucleoside triphosphate reductase  GTP (EC 1.17.4.2), encoded by WP_062252280.1.